EMBL GEMs Thermobifida cellulosilytica TB100: Glucan Metabolism
Organism: Thermobifida cellulosilytica TB100
3 reactions and 1 gene.
The model file names no subsystems; reactions are grouped by the subsystem or pathway that their identifiers have in BiGG, VMH, KEGG or MetaCyc, so a group may be only a fragment of its pathway.

1. Glucan hydrolysis by beta-1,4- and beta-1,3 glucosidase (GLS2e)
   249 H2O + Beta-1,3/1,4-glucan (Barley, n=1500, Glc beta1->3,4 Glc) → 250 Beta-1,3/1,4-glucan (Barley, n=6, Glc beta1->3,4 Glc)  (extracellular space)
   Genes: WP_068755469.1

2. Glucan hydrolysis by beta-1,4- and beta-1,3 glucosidase (GLS3e)
   309 H2O + Beta-1,3/1,4-glucan (Barley, n=1500, Glc beta1->3,4 Glc) → 180 Beta-1,3/1,4-glucan (Barley, n=4, Glc beta1->3,4 Glc) + 130 Beta-1,3/1,4-glucan (Barley, n=6, Glc beta1->3,4 Glc)  (extracellular space)
   Genes: WP_068755469.1

3. Glucan hydrolysis by beta-1,4- and beta-1,3 glucosidase (GLSe)
   374 H2O + Beta-1,3/1,4-glucan (Barley, n=1500, Glc beta1->3,4 Glc) → 375 Beta-1,3/1,4-glucan (Barley, n=4, Glc beta1->3,4 Glc)  (extracellular space)
   Genes: WP_068755469.1